Ligand: LTBP1
Organism: Pan troglodytes

Receptors in cell-cell communication lists:
ITGB5: listed by ConnectomeDB2025; inferred from the human pair; PMID 12358597